Riboflavin biosynthesis in Alteromonas portus

Class: Cofactor biosynthesis. Proteins placed by automatic annotation (unreviewed entries).

Sub-pathway: 2-hydroxy-3-oxobutyl phosphate from D-ribulose 5-phosphate
Step 1 of 1: 3,4-dihydroxy-2-butanone-4-phosphate synthase (EC 4.1.99.12). Genes: ribB (E5672_11520, A0A4U0ZHL8)
  D-ribulose 5-phosphate = (2S)-2-hydroxy-3-oxobutyl phosphate + formate + H(+) [RHEA:18457]

Sub-pathway: 5-amino-6-(D-ribitylamino)uracil from GTP
Step 1 of 4: GTP cyclohydrolase II (EC 3.5.4.25). Genes: ribA (E5672_16215, A0A4U0ZJ04)
  GTP + 4 H2O = 2,5-diamino-6-hydroxy-4-(5-phosphoribosylamino)-pyrimidine + formate + 2 phosphate + 3 H(+) [RHEA:23704]
Step 2 of 4: diaminohydroxyphosphoribosylaminopyrimidine deaminase (EC 3.5.4.26); 5-amino-6-(5-phosphoribosylamino)uracil reductase (EC 1.1.1.193). Genes: ribD (E5672_11510, A0A4U0ZA67)
  2,5-diamino-6-hydroxy-4-(5-phosphoribosylamino)-pyrimidine + H2O + H(+) = 5-amino-6-(5-phospho-D-ribosylamino)uracil + NH4(+) [RHEA:21868]
  5-amino-6-(5-phospho-D-ribitylamino)uracil + NADP(+) = 5-amino-6-(5-phospho-D-ribosylamino)uracil + NADPH + H(+) [RHEA:17845]

Sub-pathway: riboflavin from 2-hydroxy-3-oxobutyl phosphate and 5-amino-6-(D-ribitylamino)uracil
Step 1 of 2: 6,7-dimethyl-8-ribityllumazine synthase (EC 2.5.1.78). Genes: ribE (E5672_11525, A0A4U0ZEG0)
  (2S)-2-hydroxy-3-oxobutyl phosphate + 5-amino-6-(D-ribitylamino)uracil = 6,7-dimethyl-8-(1-D-ribityl)lumazine + phosphate + 2 H2O + H(+) [RHEA:26152]
